Serine biosynthesis in endosymbiont of Bathymodiolus septemdierum Myojin knoll

Genome GCF_001547755.1 (Gammaproteobacteria); 4 of 4 orthologous groups present.

- SerA, Phosphoglycerate dehydrogenase (COG0111; EC 1.1.1.95): BSEPE_RS02300 (WP_066046032.1, 345 aa), BSEPE_RS03915 (WP_066044335.1, 385 aa)
  (2R)-3-phosphoglycerate + NAD(+) = 3-phosphooxypyruvate + NADH + H(+)
- SerC, Phosphoserine aminotransferase (COG1932; EC 2.6.1.52): BSEPE_RS03910 (WP_066044333.1, 359 aa)
  (1) O-phospho-L-serine + 2-oxoglutarate = 3-phosphooxypyruvate + L-glutamate. (2) 4-(phosphooxy)-L-threonine + 2-oxoglutarate = (R)-3-hydroxy-2-oxo-4-phosphooxybutanoate + L-glutamate
- SerB, Phosphoserine phosphatase (COG0560; EC 3.1.3.3): BSEPE_RS01735 (WP_066043163.1, 217 aa), BSEPE_RS01990 (WP_066043283.1, 272 aa), BSEPE_RS04135 (WP_066044412.1, 177 aa)
  (1) O-phospho-L-serine + H2O = L-serine + phosphate. (2) O-phospho-D-serine + H2O = D-serine + phosphate
- GlyA, Glycine/serine hydroxymethyltransferase (COG0112; EC 2.1.2.1): BSEPE_RS04235 (WP_066044452.1, 417 aa)
  (6R)-5,10-methylene-5,6,7,8-tetrahydrofolate + glycine + H2O = (6S)-5,6,7,8-tetrahydrofolate + L-serine
